# Toluene degradation - Nonomuraea coxensis
KEGG pathway ncx00623
Organism: Nonomuraea coxensis (Prokaryotes > Bacteria > Actinomycetota > Nonomuraea)
Genes are placed on KEGG's reference pathway by orthology. The organism may not use every step.
Class: Metabolism > Xenobiotics biodegradation and metabolism

## Reactions
  Benzyl alcohol => Benzaldehyde. Benzyl alcohol + NAD+ <=> Benzaldehyde + NADH + H+ (R01763, EC 1.1.1.90). Catalysed by aryl-alcohol dehydrogenase: xylB2 (Nocox_20650).
  4-Cresol => 4-Hydroxybenzaldehyde. 4-Cresol + 4 Oxidized azurin + H2O <=> 4-Hydroxybenzaldehyde + 4 Reduced azurin + 4 H+ (R02675, EC 1.17.9.1). Catalysed by 4-cresol dehydrogenase (hydroxylating) flavoprotein subunit: pchF (Nocox_18200).
  2-Chloro-5-methylmaleylacetate => 5-Methylmaleylacetate. 2-Chloro-5-methylmaleylacetate + NADH + H+ <=> 5-Methylmaleylacetate + NAD+ + Hydrochloric acid (R09223, EC 1.3.1.32). Catalysed by maleylacetate reductase: tfdF (Nocox_40140).
  5-Methylmaleylacetate => 2-Methyl-3-oxoadipate. 5-Methylmaleylacetate + NADH + H+ <=> 2-Methyl-3-oxoadipate + NAD+ (R09224, EC 1.3.1.32). Catalysed by maleylacetate reductase: tfdF.
  2,4-Dimethylphenol => 4-Hydroxy-3-methylbenzaldehyde. 2,4-Dimethylphenol + 4 Oxidized azurin + H2O <=> 4-Hydroxy-3-methylbenzaldehyde + 4 Reduced azurin + 4 H+ (R11194, EC 1.17.9.1). Catalysed by 4-cresol dehydrogenase (hydroxylating) flavoprotein subunit: pchF.
